# Enterococcus sp. AZ122

Carbohydrate-active enzymes of this genome, by CAZy family (locus or protein name [GenBank protein]).
Taxonomy ID: 2774980
Lineage: cellular organisms; Bacteria; Bacillati; Bacillota; Bacilli; Lactobacillales; Enterococcaceae; Enterococcus; unclassified Enterococcus
Glycoside Hydrolases (GH) in 49 proteins; GlycosylTransferases (GT) in 28 proteins; Polysaccharide Lyases (PL) in 2 proteins; Carbohydrate Esterases (CE) in 4 proteins; Auxiliary Activitys (AA) in 1 proteins; Carbohydrate-Binding Modules (CBM) in 11 proteins

GH1
  IGL77_000236 [XUD16983.1]
  IGL77_000235 [XUD16982.1]
  IGL77_002135 [XUD18852.1]
  IGL77_000254 [XUD17001.1]
  IGL77_001447 [XUD18168.1]
  IGL77_001165 [XUD17889.1]
  IGL77_000887 [XUD17629.1]
GH2
  IGL77_002235 [XUD18952.1]
GH3
  IGL77_001160 [XUD17884.1]
GH4
  IGL77_001330 [XUD18051.1]
GH13
  IGL77_001270 [XUD17991.1]
  IGL77_001269 [XUD17990.1]
  IGL77_001443 [XUD18164.1]
GH18
  IGL77_002329 [XUD19045.1]
  IGL77_000096 (fragment) [XUD16871.1]
  IGL77_000270 [XUD17017.1]
GH18+GH20
  IGL77_000097 (fragment) [XUD16872.1]
GH23
  IGL77_001368 [XUD18089.1]
GH25
  IGL77_001876 [XUD18594.1]
GH25+CBM50+CBM50
  IGL77_001023 [XUD17747.1]
  IGL77_001765 [XUD18485.1]
GH31
  IGL77_000436 [XUD17182.1]
GH31+CBM32
  IGL77_001649 [XUD18370.1]
GH32
  IGL77_001444 [XUD18165.1]
GH35
  IGL77_001632 [XUD18353.1]
GH38
  IGL77_001542 [XUD18263.1]
GH63
  IGL77_000060 [XUD16835.1]
GH65
  IGL77_000823 [XUD17566.1]
  IGL77_002644 [XUD19355.1]
GH73
  IGL77_001964 [XUD18682.1]
  IGL77_000190 [XUD16965.1]
  IGL77_001648 [XUD18369.1]
  IGL77_002162 [XUD18879.1]
GH73+CBM50
  IGL77_001428 [XUD18149.1]
GH73+CBM50+CBM50+CBM50+CBM50+CBM50+CBM50
  IGL77_000679 [XUD17422.1]
GH88
  IGL77_001933 [XUD18651.1]
GH92
  IGL77_001915 [XUD18633.1]
GH94
  IGL77_001161 [XUD17885.1]
GH101
  IGL77_001627 [XUD18348.1]
GH105
  IGL77_000329 [XUD17076.1]
GH125
  IGL77_001543 [XUD18264.1]
GH126
  IGL77_000747 [XUD17490.1]
GH136+CBM96
  IGL77_001927 [XUD18645.1]
GH154
  IGL77_001934 [XUD18652.1]
GH170
  IGL77_001382 [XUD18103.1]
  IGL77_000704 [XUD17447.1]
  IGL77_002022 [XUD18740.1]
GT2
  IGL77_001888 [XUD18606.1]
  IGL77_001878 [XUD18596.1]
  IGL77_001883 [XUD18601.1]
  IGL77_000750 [XUD17493.1]
  IGL77_002373 [XUD19084.1]
  IGL77_000410 [XUD17156.1]
  IGL77_001867 [XUD18585.1]
  IGL77_002072 [XUD18790.1]
  IGL77_001873 [XUD18591.1]
  IGL77_001895 [XUD18613.1]
  IGL77_001870 [XUD18588.1]
  IGL77_001893 [XUD18611.1]
GT2+GT2
  IGL77_001882 [XUD18600.1]
  IGL77_002071 [XUD18789.1]
GT4
  IGL77_002354 [XUD19070.1]
  IGL77_002353 [XUD19069.1]
GT8
  IGL77_001638 [XUD18359.1]
  IGL77_001637 [XUD18358.1]
GT26
  IGL77_001098 [XUD17822.1]
GT28
  IGL77_000860 [XUD17602.1]
GT51
  IGL77_000557 [XUD17301.1]
  IGL77_001573 [XUD18294.1]
  IGL77_001074 [XUD17798.1]
GT119
  IGL77_002042 [XUD18760.1]
  IGL77_001220 [XUD17944.1]
  IGL77_002081 [XUD18799.1]
  IGL77_001221 [XUD17945.1]
GTnc
  IGL77_001894 [XUD18612.1]
PL12
  IGL77_000501 (fragment) [XUD17245.1]
CE4
  IGL77_000473 [XUD17217.1]
  IGL77_001680 [XUD18401.1]
CE7
  IGL77_001158 [XUD17882.1]
CE9
  IGL77_001237 [XUD17960.1]
AA10
  IGL77_000271 [XUD17018.1]
CBM32+PL8
  IGL77_002526 [XUD19237.1]
CBM34+GH13
  IGL77_001268 [XUD17989.1]
CBM50
  IGL77_002066 [XUD18784.1]
  IGL77_000342 [XUD17089.1]
  IGL77_001393 [XUD18114.1]